L-homocysteine biosynthesis in Spongiactinospora rosea

Class: Amino-acid biosynthesis. Proteins placed by automatic annotation (unreviewed entries).

Sub-pathway: L-homocysteine from S-adenosyl-L-homocysteine
Step 1 of 1: adenosylhomocysteinase (EC 3.13.2.1). Genes: ahcY (DP939_26620, A0A366LSY8), ahcY (DP939_26625, A0A366LT04)
  S-adenosyl-L-homocysteine + H2O = L-homocysteine + adenosine [RHEA:21708]
